Organism: Inmirania thermothiophila. Proteins placed by automatic annotation (unreviewed entries).

Sub-pathway: D-alanine from L-alanine
Step 1 of 1: alanine racemase (EC 5.1.1.1). Genes: EDC57_1089 (A0A3N1YBX6)
  L-alanine = D-alanine [RHEA:20249]

Pathway: D-alanine biosynthesis (amino-acid biosynthesis) in Inmirania thermothiophila.
